Pathway: Lipoic acid metabolism - Flavobacterium alkalisoli
KEGG pathway fak00785
Organism: Flavobacterium alkalisoli (Prokaryotes > Bacteria > Bacteroidota > Flavobacterium)
Projected from a reference pathway through KEGG orthologs, so not all of it need apply to this organism.
Class: Metabolism > Metabolism of cofactors and vitamins

Pyruvate oxidation, pyruvate => acetyl-CoA (module M00307, complete in this genome)
1. Pyruvate + Thiamin diphosphate => 2-(alpha-Hydroxyethyl)thiamine diphosphate. Pyruvate + Thiamin diphosphate <=> 2-(alpha-Hydroxyethyl)thiamine diphosphate + CO2 (R00014, EC 1.2.4.1). Catalysed by pyruvate dehydrogenase E1 component subunit alpha: pdhA (FUA48_07025); pyruvate dehydrogenase E1 component subunit beta: FUA48_06620.
2. 2-(alpha-Hydroxyethyl)thiamine diphosphate + Enzyme N6-(lipoyl)lysine <=> [Dihydrolipoyllysine-residue acetyltransferase] S-acetyldihydrolipoyllysine + Thiamin diphosphate (R03270, EC 1.2.4.1). Catalysed by pyruvate dehydrogenase E1 component subunit alpha: pdhA; pyruvate dehydrogenase E1 component subunit beta: FUA48_06620.
3. [Dihydrolipoyllysine-residue acetyltransferase] S-acetyldihydrolipoyllysine => Acetyl-CoA + Enzyme N6-(dihydrolipoyl)lysine. Acetyl-CoA + Enzyme N6-(dihydrolipoyl)lysine <=> CoA + [Dihydrolipoyllysine-residue acetyltransferase] S-acetyldihydrolipoyllysine (R02569, EC 2.3.1.12). Catalysed by pyruvate dehydrogenase E2 component (dihydrolipoyllysine-residue acetyltransferase): FUA48_07030.
- Alternative to steps 1-3: Pyruvate => Acetyl-CoA. Pyruvate + CoA + NAD+ <=> Acetyl-CoA + CO2 + NADH + H+ (R00209, EC 1.2.1.104). Catalysed by pyruvate dehydrogenase E1 component subunit alpha: pdhA; pyruvate dehydrogenase E1 component subunit beta: FUA48_06620; dihydrolipoyl dehydrogenase: lpdA (FUA48_13950), lpdA (FUA48_14380); pyruvate dehydrogenase E2 component (dihydrolipoyllysine-residue acetyltransferase): FUA48_07030.
4. Enzyme N6-(dihydrolipoyl)lysine <=> Enzyme N6-(lipoyl)lysine. Enzyme N6-(dihydrolipoyl)lysine + NAD+ <=> Enzyme N6-(lipoyl)lysine + NADH + H+ (R07618, EC 1.8.1.4). Catalysed by dihydrolipoyl dehydrogenase: lpdA.

Lipoic acid biosynthesis, plants and bacteria, octanoyl-ACP => dihydrolipoyl-E2/H (module M00881, complete in this genome)
1. Octanoyl-[acp] => [Lipoyl-carrier protein E2]-N6-octanoyl-L-lysine. Octanoyl-[acp] + Lipoyl-carrier protein E2 <=> [Lipoyl-carrier protein E2]-N6-octanoyl-L-lysine + Acyl-carrier protein (R12427, EC 2.3.1.181). Catalysed by lipoyl(octanoyl) transferase: lipB (FUA48_00580).
2. [Lipoyl-carrier protein E2]-N6-octanoyl-L-lysine => Enzyme N6-(dihydrolipoyl)lysine. [Lipoyl-carrier protein E2]-N6-octanoyl-L-lysine + [Fe-S] cluster scaffold protein carrying a [4Fe-4S]2+ cluster + 2 S-Adenosyl-L-methionine + 2 Reduced [2Fe-2S] ferredoxin + 8 H+ <=> Enzyme N6-(dihydrolipoyl)lysine + [Fe-S] cluster scaffold protein + 2 Hydrogen sulfide + 4 Fe2+ + 2 L-Methionine + 2 5'-Deoxyadenosine + 2 Oxidized [2Fe-2S] ferredoxin (R12423, EC 2.8.1.8). Catalysed by lipoyl synthase: lipA (FUA48_08035).
3. From the substrate of step 1: Octanoyl-[acp] => [Glycine cleavage system H]-N6-octanoyl-L-lysine. Octanoyl-[acp] + Glycine cleavage system H <=> [Glycine cleavage system H]-N6-octanoyl-L-lysine + Acyl-carrier protein (R12428, EC 2.3.1.181). Catalysed by lipoyl(octanoyl) transferase: lipB.
4. [Glycine cleavage system H]-N6-octanoyl-L-lysine => Dihydrolipoylprotein. [Glycine cleavage system H]-N6-octanoyl-L-lysine + [Fe-S] cluster scaffold protein carrying a [4Fe-4S]2+ cluster + 2 S-Adenosyl-L-methionine + 2 Reduced [2Fe-2S] ferredoxin + 8 H+ <=> Dihydrolipoylprotein + [Fe-S] cluster scaffold protein + 2 Hydrogen sulfide + 4 Fe2+ + 2 L-Methionine + 2 5'-Deoxyadenosine + 2 Oxidized [2Fe-2S] ferredoxin (R12424, EC 2.8.1.8). Catalysed by lipoyl synthase: lipA.

Glycine cleavage system (module M00621, complete in this genome)
1. Glycine + Lipoylprotein <=> [Protein]-S8-aminomethyldihydrolipoyllysine + CO2 (R03425, EC 1.4.4.2). Catalysed by glycine cleavage system P protein (glycine dehydrogenase): gcvP (FUA48_07110).
2. [Protein]-S8-aminomethyldihydrolipoyllysine + Tetrahydrofolate <=> Dihydrolipoylprotein + 5,10-Methylenetetrahydrofolate + Ammonia (R04125, EC 2.1.2.10). Catalysed by glycine cleavage system T protein (aminomethyltransferase): gcvT (FUA48_12390).
3. Dihydrolipoylprotein <=> Lipoylprotein. Dihydrolipoylprotein + NAD+ <=> Lipoylprotein + NADH + H+ (R03815, EC 1.8.1.4). Catalysed by dihydrolipoyl dehydrogenase: lpdA.
4. From the substrate of step 2: Glycine + Tetrahydrofolate => Ammonia + 5,10-Methylenetetrahydrofolate. Glycine + Tetrahydrofolate + NAD+ <=> 5,10-Methylenetetrahydrofolate + Ammonia + CO2 + NADH + H+ (R01221, EC 1.4.1.27). Catalysed by glycine cleavage system P protein (glycine dehydrogenase): gcvP; dihydrolipoyl dehydrogenase: lpdA; glycine cleavage system T protein (aminomethyltransferase): gcvT; glycine cleavage system H protein: gcvH (FUA48_06250).

Further reactions
- 2-Oxoglutarate + Thiamin diphosphate => 3-Carboxy-1-hydroxypropyl-ThPP. 2-Oxoglutarate + Thiamin diphosphate <=> 3-Carboxy-1-hydroxypropyl-ThPP + CO2 (R00621, EC 1.2.4.2). Catalysed by 2-oxoglutarate dehydrogenase E1 component: FUA48_02560.
- 3-Carboxy-1-hydroxypropyl-ThPP + Enzyme N6-(lipoyl)lysine <=> [Dihydrolipoyllysine-residue succinyltransferase] S-succinyldihydrolipoyllysine + Thiamin diphosphate (R03316, EC 1.2.4.2). Catalysed by 2-oxoglutarate dehydrogenase E1 component: FUA48_02560.
- Links Thiamin diphosphate + 3-Methyl-2-oxobutanoic acid and 2-Methyl-1-hydroxypropyl-ThPP. 3-Methyl-2-oxobutanoic acid + Thiamin diphosphate <=> 2-Methyl-1-hydroxypropyl-ThPP + CO2 (R07599, EC 1.2.4.4). Catalysed by 2-oxoisovalerate dehydrogenase E1 component: FUA48_13845.
- Links 2-Methyl-1-hydroxypropyl-ThPP + Enzyme N6-(lipoyl)lysine and Thiamin diphosphate + [Dihydrolipoyllysine-residue (2-methylpropanoyl)transferase] S-(2-methylpropanoyl)dihydrolipoyllysine. 2-Methyl-1-hydroxypropyl-ThPP + Enzyme N6-(lipoyl)lysine <=> [Dihydrolipoyllysine-residue (2-methylpropanoyl)transferase] S-(2-methylpropanoyl)dihydrolipoyllysine + Thiamin diphosphate (R07600, EC 1.2.4.4). Catalysed by 2-oxoisovalerate dehydrogenase E1 component: FUA48_13845.
- Links Thiamin diphosphate + 4-Methyl-2-oxopentanoate and 3-Methyl-1-hydroxybutyl-ThPP. 4-Methyl-2-oxopentanoate + Thiamin diphosphate <=> 3-Methyl-1-hydroxybutyl-ThPP + CO2 (R07601, EC 1.2.4.4). Catalysed by 2-oxoisovalerate dehydrogenase E1 component: FUA48_13845.
- Links 3-Methyl-1-hydroxybutyl-ThPP + Enzyme N6-(lipoyl)lysine and Thiamin diphosphate + [Dihydrolipoyllysine-residue (2-methylpropanoyl)transferase] S-(3-methylbutanoyl)dihydrolipoyllysine. 3-Methyl-1-hydroxybutyl-ThPP + Enzyme N6-(lipoyl)lysine <=> [Dihydrolipoyllysine-residue (2-methylpropanoyl)transferase] S-(3-methylbutanoyl)dihydrolipoyllysine + Thiamin diphosphate (R07602, EC 1.2.4.4). Catalysed by 2-oxoisovalerate dehydrogenase E1 component: FUA48_13845.
- Links Thiamin diphosphate + (S)-3-Methyl-2-oxopentanoic acid and 2-Methyl-1-hydroxybutyl-ThPP. (S)-3-Methyl-2-oxopentanoic acid + Thiamin diphosphate <=> 2-Methyl-1-hydroxybutyl-ThPP + CO2 (R07603, EC 1.2.4.4). Catalysed by 2-oxoisovalerate dehydrogenase E1 component: FUA48_13845.
- Links 2-Methyl-1-hydroxybutyl-ThPP + Enzyme N6-(lipoyl)lysine and Thiamin diphosphate + [Dihydrolipoyllysine-residue (2-methylpropanoyl)transferase] S-(2-methylbutanoyl)dihydrolipoyllysine. 2-Methyl-1-hydroxybutyl-ThPP + Enzyme N6-(lipoyl)lysine <=> [Dihydrolipoyllysine-residue (2-methylpropanoyl)transferase] S-(2-methylbutanoyl)dihydrolipoyllysine + Thiamin diphosphate (R07604, EC 1.2.4.4). Catalysed by 2-oxoisovalerate dehydrogenase E1 component: FUA48_13845.
- [Dihydrolipoyllysine-residue succinyltransferase] S-glutaryldihydrolipoyllysine => Enzyme N6-(dihydrolipoyl)lysine + Glutaryl-CoA. Glutaryl-CoA + Enzyme N6-(dihydrolipoyl)lysine <=> CoA + [Dihydrolipoyllysine-residue succinyltransferase] S-glutaryldihydrolipoyllysine (R02571, EC 2.3.1.61). Catalysed by 2-oxoglutarate dehydrogenase E2 component (dihydrolipoamide succinyltransferase): FUA48_18050, odhB (FUA48_02555).
- [Dihydrolipoyllysine-residue succinyltransferase] S-succinyldihydrolipoyllysine => Succinyl-CoA + Enzyme N6-(dihydrolipoyl)lysine. Succinyl-CoA + Enzyme N6-(dihydrolipoyl)lysine <=> CoA + [Dihydrolipoyllysine-residue succinyltransferase] S-succinyldihydrolipoyllysine (R02570, EC 2.3.1.61). Catalysed by 2-oxoglutarate dehydrogenase E2 component (dihydrolipoamide succinyltransferase): FUA48_18050, odhB.

Modules complete in this genome
- Glycine cleavage system (M00621)
- Pyruvate oxidation, pyruvate => acetyl-CoA (M00307)
- Lipoic acid biosynthesis, plants and bacteria, octanoyl-ACP => dihydrolipoyl-E2/H (M00881)
